A KEGG organism pathway
Organism: Gymnodinialimonas ceratoperidinii (Prokaryotes > Bacteria > Alphaproteobacteria > Gymnodinialimonas)
The steps and any description are KEGG's general ones. This genome's genes are matched to them by orthology.

Reactions:
- 4-Amino-5-hydroxymethyl-2-methylpyrimidine diphosphate + 2-(2-Carboxy-4-methylthiazol-5-yl)ethyl phosphate => Thiamin monophosphate. 4-Amino-5-hydroxymethyl-2-methylpyrimidine diphosphate + 2-(2-Carboxy-4-methylthiazol-5-yl)ethyl phosphate <=> Thiamin monophosphate + Diphosphate + CO2 (R10712, EC 2.5.1.3). Catalysed by thiamine-phosphate pyrophosphorylase: KYE46_10895.
- Glycine => Iminoglycine. Glycine + Oxygen <=> Iminoglycine + Hydrogen peroxide (R07463, EC 1.4.3.19). Catalysed by glycine oxidase: KYE46_01595.
- Thiamin monophosphate => Thiamine. Thiamin monophosphate + H2O <=> Thiamine + Orthophosphate (R02135, EC 3.1.3.100). Catalysed by ribosome biogenesis GTPase / thiamine phosphate phosphatase: rsgA (KYE46_03725).
- Thiamine => Thiamin diphosphate. ATP + Thiamine <=> AMP + Thiamin diphosphate (R00619, EC 2.7.6.2). Catalysed by thiamine pyrophosphokinase: KYE46_06755.
- 4-Amino-5-hydroxymethyl-2-methylpyrimidine diphosphate + 4-Methyl-5-(2-phosphooxyethyl)thiazole => Thiamin monophosphate. 4-Amino-5-hydroxymethyl-2-methylpyrimidine diphosphate + 4-Methyl-5-(2-phosphooxyethyl)thiazole <=> Diphosphate + Thiamin monophosphate (R03223, EC 2.5.1.3). Catalysed by thiamine-phosphate pyrophosphorylase: KYE46_10895.
- Thiamin diphosphate => Thiamin monophosphate. Thiamin diphosphate + H2O <=> Thiamin monophosphate + Orthophosphate (R00615, EC 3.6.1.-). Catalysed by ribosome biogenesis GTPase / thiamine phosphate phosphatase: rsgA.
- Thiamin diphosphate => Thiamin triphosphate. Thiamin diphosphate + ADP <=> Thiamin triphosphate + AMP (R11319, EC 2.7.4.3). Catalysed by adenylate kinase: KYE46_17225.
- D-Glyceraldehyde 3-phosphate + Pyruvate => 1-Deoxy-D-xylulose 5-phosphate. Pyruvate + D-Glyceraldehyde 3-phosphate <=> 1-Deoxy-D-xylulose 5-phosphate + CO2 (R05636, EC 2.2.1.7). Catalysed by 1-deoxy-D-xylulose-5-phosphate synthase: dxs (KYE46_01430).
- [Enzyme]-cysteine + L-Cysteine => [Enzyme]-S-sulfanylcysteine. [Enzyme]-cysteine + L-Cysteine <=> [Enzyme]-S-sulfanylcysteine + L-Alanine (R07460, EC 2.8.1.7). Catalysed by cysteine desulfurase: KYE46_10675.

This pathway is Thiamine metabolism - Gymnodinialimonas ceratoperidinii.
KEGG pathway gce00730
Class: Metabolism > Metabolism of cofactors and vitamins
